Pathway: Porphyrin metabolism - Leptotrichia sp. oral taxon 498
KEGG pathway leq00860
Organism: Leptotrichia sp. oral taxon 498 (Prokaryotes > Bacteria > Fusobacteriota > Leptotrichia)
Derived from the reference map by orthology, which does not show that the pathway is active here.
Class: Metabolism > Metabolism of cofactors and vitamins

Porphyrins are a group of chemical compounds with the backbone ring structure consisting of four linked pyrrole units. Metal complexes of porphyrins, as well as those of corrinoids with the one-carbon shorter ring structure, play important biological roles. They include iron-containing heme, magnesium-containing chlorophyll, nickel-containing coenzyme F430 and cobalt-containing cobamide (such as vitamin B12 coenzyme) as shown in this map.

Cobalamin biosynthesis, anaerobic, uroporphyrinogen III => sirohydrochlorin => cobyrinate a,c-diamide (module M00924, complete in this genome):
1) Uroporphyrinogen III => Precorrin 2. 2 S-Adenosyl-L-methionine + Uroporphyrinogen III <=> 2 S-Adenosyl-L-homocysteine + Precorrin 2 (R03194, EC 2.1.1.107). Catalysed by uroporphyrinogen III methyltransferase / synthase: BCB68_02640.
2) Precorrin 2 => Sirohydrochlorin. Precorrin 2 + NAD+ <=> Sirohydrochlorin + NADH + H+ (R03947, EC 1.3.1.76). Catalysed by precorrin-2 dehydrogenase: BCB68_05880.
3) Sirohydrochlorin => Cobalt-sirohydrochlorin. Sirohydrochlorin + Cobalt ion <=> Cobalt-sirohydrochlorin + 2 H+ (R05807, EC 4.99.1.3). Catalysed by sirohydrochlorin cobaltochelatase: BCB68_03135.
4) Cobalt-sirohydrochlorin => Cobalt-factor III. Cobalt-sirohydrochlorin + S-Adenosyl-L-methionine <=> Cobalt-factor III + S-Adenosyl-L-homocysteine (R05808, EC 2.1.1.151). Catalysed by precorrin-2/cobalt-factor-2 C20-methyltransferase: BCB68_01500.
5) Cobalt-factor III => Cobalt-precorrin 4. S-Adenosyl-L-methionine + Cobalt-factor III + Reduced acceptor <=> S-Adenosyl-L-homocysteine + Cobalt-precorrin 4 + Acceptor (R11580, EC 2.1.1.272). Catalysed by precorrin-3B C17-methyltransferase / cobalt-factor III methyltransferase: BCB68_01430.
6) Cobalt-precorrin 4 => Cobalt-precorrin 5A. Cobalt-precorrin 4 + S-Adenosyl-L-methionine <=> Cobalt-precorrin 5A + S-Adenosyl-L-homocysteine (R05810, EC 2.1.1.271). Catalysed by precorrin-4/cobalt-precorrin-4 C11-methyltransferase: BCB68_01475.
7) Cobalt-precorrin 5A => Cobalt-precorrin 5B. Cobalt-precorrin 5A + H2O <=> Cobalt-precorrin 5B + Acetaldehyde (R07772, EC 3.7.1.12). Catalysed by cobalt-precorrin 5A hydrolase: BCB68_01445.
8) Cobalt-precorrin 5B => Cobalt-precorrin 6. Cobalt-precorrin 5B + S-Adenosyl-L-methionine <=> Cobalt-precorrin 6 + S-Adenosyl-L-homocysteine (R07773, EC 2.1.1.195). Catalysed by cobalt-precorrin-5B (C1)-methyltransferase: BCB68_02025.
9) Cobalt-precorrin 6 => Cobalt-dihydro-precorrin 6. Cobalt-precorrin 6 + NADH + H+ <=> Cobalt-dihydro-precorrin 6 + NAD+ (R05812, EC 1.3.1.106). Catalysed by precorrin-6A/cobalt-precorrin-6A reductase: BCB68_03425.
10) Cobalt-dihydro-precorrin 6 => Cobalt-precorrin 7. Cobalt-dihydro-precorrin 6 + S-Adenosyl-L-methionine <=> Cobalt-precorrin 7 + S-Adenosyl-L-homocysteine + CO2 (R07774, EC 2.1.1.196). Catalysed by cobalt-precorrin-6B (C15)-methyltransferase: BCB68_08135.
11) Cobalt-precorrin 7 => Cobalt-precorrin 8. Cobalt-precorrin 7 + S-Adenosyl-L-methionine <=> Cobalt-precorrin 8 + S-Adenosyl-L-homocysteine (R07775, EC 2.1.1.289). Catalysed by cobalt-precorrin-7 (C5)-methyltransferase: BCB68_01590.
12) Cobalt-precorrin 8 <=> Cobyrinate (R05814, EC 5.4.99.60). Catalysed by precorrin-8X/cobalt-precorrin-8 methylmutase: cbiC (BCB68_02030).
13) Cobyrinate => Cob(II)yrinate a,c diamide. Cobyrinate + 2 L-Glutamine + 2 ATP + 2 H2O <=> Cob(II)yrinate a,c diamide + 2 L-Glutamate + 2 ADP + 2 Orthophosphate (R05815, EC 6.3.5.11). Catalysed by cobyrinic acid a,c-diamide synthase: BCB68_04995.

Cobalamin biosynthesis, cobyrinate a,c-diamide => cobalamin (module M00122, complete in this genome):
1) Cob(II)yrinate a,c diamide => Adenosyl cobyrinate a,c diamide. 2 ATP + 2 Cob(II)yrinate a,c diamide + [Reduced NADPH---hemoprotein reductase] <=> 2 Triphosphate + 2 Adenosyl cobyrinate a,c diamide + [Oxidized NADPH---hemoprotein reductase] (R12184, EC 2.5.1.17). Catalysed by cob(I)alamin adenosyltransferase: BCB68_06060.
2) Adenosyl cobyrinate a,c diamide => Adenosyl cobyrinate hexaamide. Adenosyl cobyrinate a,c diamide + 4 L-Glutamine + 4 ATP + 4 H2O <=> Adenosyl cobyrinate hexaamide + 4 L-Glutamate + 4 Orthophosphate + 4 ADP (R05225, EC 6.3.5.10). Catalysed by adenosylcobyric acid synthase: BCB68_01585.
3) Adenosyl cobyrinate hexaamide => Adenosyl cobinamide. ATP + Adenosyl cobyrinate hexaamide + (R)-1-Aminopropan-2-ol <=> ADP + Orthophosphate + Adenosyl cobinamide (R07302, EC 6.3.1.10). Catalysed by adenosylcobinamide-phosphate synthase: BCB68_10325.
4) Adenosyl cobinamide => Adenosyl cobinamide phosphate. Adenosyl cobinamide + ATP <=> Adenosyl cobinamide phosphate + ADP (R05221, EC 2.7.1.156). Catalysed by adenosylcobinamide kinase / adenosylcobinamide-phosphate guanylyltransferase: BCB68_01425. Alternatively: Adenosyl cobinamide + GTP <=> Adenosyl cobinamide phosphate + GDP (R06558, EC 2.7.1.156). Catalysed by adenosylcobinamide kinase / adenosylcobinamide-phosphate guanylyltransferase: BCB68_01425.
- Alternative to steps 3-4: Adenosyl cobyrinate hexaamide => Adenosyl cobinamide phosphate. Adenosyl cobyrinate hexaamide + D-1-Aminopropan-2-ol O-phosphate + ATP <=> Adenosyl cobinamide phosphate + ADP + Orthophosphate (R06529, EC 6.3.1.10). Catalysed by adenosylcobinamide-phosphate synthase: BCB68_10325.
5) Adenosyl cobinamide phosphate => Adenosine-GDP-cobinamide. Adenosyl cobinamide phosphate + GTP <=> Adenosine-GDP-cobinamide + Diphosphate (R05222, EC 2.7.7.62). Catalysed by adenosylcobinamide kinase / adenosylcobinamide-phosphate guanylyltransferase: BCB68_01425.
6) New starting compound: Dimethylbenzimidazole => N1-(5-Phospho-alpha-D-ribosyl)-5,6-dimethylbenzimidazole. Nicotinate D-ribonucleotide + Dimethylbenzimidazole <=> Nicotinate + N1-(5-Phospho-alpha-D-ribosyl)-5,6-dimethylbenzimidazole + H+ (R04148, EC 2.4.2.21). Catalysed by nicotinate-nucleotide--dimethylbenzimidazole phosphoribosyltransferase: BCB68_03435.
7) N1-(5-Phospho-alpha-D-ribosyl)-5,6-dimethylbenzimidazole => alpha-Ribazole. Reaction R04594. No gene is listed for this step.
8) Adenosine-GDP-cobinamide + alpha-Ribazole => Cobamide coenzyme. Cobamide coenzyme + GMP <=> Adenosine-GDP-cobinamide + alpha-Ribazole (R05223, EC 2.7.8.26). Catalysed by adenosylcobinamide-GDP ribazoletransferase: BCB68_02075.

Siroheme biosynthesis, glutamyl-tRNA => siroheme (module M00846, partly present):
1) L-Glutamyl-tRNA(Glu) => (S)-4-Amino-5-oxopentanoate. L-Glutamyl-tRNA(Glu) + NADPH + H+ <=> (S)-4-Amino-5-oxopentanoate + tRNA(Glu) + NADP+ (R04109, EC 1.2.1.70). Catalysed by glutamyl-tRNA reductase: BCB68_02630.
2) (S)-4-Amino-5-oxopentanoate => 5-Aminolevulinate. 5-Aminolevulinate <=> (S)-4-Amino-5-oxopentanoate (R02272, EC 5.4.3.8). Catalysed by glutamate-1-semialdehyde 2,1-aminomutase: BCB68_03440.
3) 5-Aminolevulinate => Porphobilinogen. 2 5-Aminolevulinate <=> Porphobilinogen + 2 H2O (R00036, EC 4.2.1.24). Catalysed by porphobilinogen synthase: BCB68_05885.
4) Porphobilinogen => Hydroxymethylbilane. 4 Porphobilinogen + H2O <=> Hydroxymethylbilane + 4 Ammonia (R00084, EC 2.5.1.61). Catalysed by hydroxymethylbilane synthase: BCB68_02635.
5) Hydroxymethylbilane => Uroporphyrinogen III. Hydroxymethylbilane <=> Uroporphyrinogen III + H2O (R03165, EC 4.2.1.75). Catalysed by uroporphyrinogen III methyltransferase / synthase: BCB68_02640.
6) Uroporphyrinogen III => Precorrin 2. Reaction R03194 (BCB68_02640), as in step 1 of module M00924.
7) Precorrin 2 => Sirohydrochlorin. Reaction R03947 (BCB68_05880), as in step 2 of module M00924.
8) Sirohydrochlorin => Siroheme. Reaction R02864. No gene is listed for this step.

Cobalamin biosynthesis, aerobic, uroporphyrinogen III => precorrin 2 => cobyrinate a,c-diamide (module M00925, partly present):
1) Uroporphyrinogen III => Precorrin 2. Reaction R03194 (BCB68_02640), as in step 1 of module M00924.
2) Precorrin 2 => Precorrin 3A. S-Adenosyl-L-methionine + Precorrin 2 <=> S-Adenosyl-L-homocysteine + Precorrin 3A + H+ (R03948, EC 2.1.1.130). Catalysed by precorrin-2/cobalt-factor-2 C20-methyltransferase: BCB68_01500.
3) Precorrin 3A => Precorrin 3B. Reaction R05217. No gene is listed for this step.
4) Precorrin 3B => Precorrin 4. S-Adenosyl-L-methionine + Precorrin 3B <=> S-Adenosyl-L-homocysteine + Precorrin 4 (R05180, EC 2.1.1.131). Catalysed by precorrin-3B C17-methyltransferase / cobalt-factor III methyltransferase: BCB68_01430.
5) Precorrin 4 => Precorrin 5. S-Adenosyl-L-methionine + Precorrin 4 <=> S-Adenosyl-L-homocysteine + Precorrin 5 (R05181, EC 2.1.1.133). Catalysed by precorrin-4/cobalt-precorrin-4 C11-methyltransferase: BCB68_01475.
6) Precorrin 5 => Precorrin 6X. Reaction R05219. No gene is listed for this step.
7) Precorrin 6X => Precorrin 6Y. Precorrin 6Y + NADP+ <=> Precorrin 6X + NADPH + H+ (R05150, EC 1.3.1.54). Catalysed by precorrin-6A/cobalt-precorrin-6A reductase: BCB68_03425.
8) Precorrin 6Y => Precorrin 8X. Reaction R05149. No gene is listed for this step.
9) Precorrin 8X <=> Hydrogenobyrinate (R05177, EC 5.4.99.61). Catalysed by precorrin-8X/cobalt-precorrin-8 methylmutase: cbiC.
10) Hydrogenobyrinate => Hydrogenobyrinate a,c diamide. Hydrogenobyrinate + 2 L-Glutamine + 2 ATP + 2 H2O <=> Hydrogenobyrinate a,c diamide + 2 Orthophosphate + 2 L-Glutamate + 2 ADP (R05224, EC 6.3.5.9). Catalysed by cobyrinic acid a,c-diamide synthase: BCB68_04995.
11) Hydrogenobyrinate a,c diamide => Cob(II)yrinate a,c diamide. Reaction R05227. No gene is listed for this step.

Further reactions:
- L-Glutamate => L-Glutamyl-tRNA(Glu). tRNA(Glu) + L-Glutamate + ATP <=> L-Glutamyl-tRNA(Glu) + Diphosphate + AMP (R05578, EC 6.1.1.17). Catalysed by glutamyl-tRNA synthetase: BCB68_08860.
- Cob(I)yrinate a,c diamide => Adenosyl cobyrinate a,c diamide. Cob(I)yrinate a,c diamide + ATP <=> Adenosyl cobyrinate a,c diamide + Triphosphate (R05220, EC 2.5.1.17). Catalysed by cob(I)alamin adenosyltransferase: BCB68_06060.
- Cob(I)alamin => Cobamide coenzyme. ATP + Cob(I)alamin <=> Triphosphate + Cobamide coenzyme (R01492, EC 2.5.1.17). Catalysed by cob(I)alamin adenosyltransferase: BCB68_06060.
- Cobinamide => Adenosyl cobinamide. ATP + Cobinamide <=> Triphosphate + Adenosyl cobinamide (R07268, EC 2.5.1.17). Catalysed by cob(I)alamin adenosyltransferase: BCB68_06060.

Modules complete in this genome:
- Cobalamin biosynthesis, cobyrinate a,c-diamide => cobalamin (M00122)
- Cobalamin biosynthesis, anaerobic, uroporphyrinogen III => sirohydrochlorin => cobyrinate a,c-diamide (M00924)
